MapMan bin: Lipid metabolism > sphingolipid metabolism > ceramide biosynthesis > serine C-palmitoyltransferase activity > serine C-palmitoyltransferase complex
Species: Zea mays
Database: MapMan bin assignment (MapMan store resource 537)
Identifier: 5.4.1.1.1
Parent bin: Lipid metabolism > sphingolipid metabolism > ceramide biosynthesis > serine C-palmitoyltransferase activity
Child terms with annotated genes: Lipid metabolism > sphingolipid metabolism > ceramide biosynthesis > serine C-palmitoyltransferase activity > serine C-palmitoyltransferase complex > catalytic subunit LCB1 (4); Lipid metabolism > sphingolipid metabolism > ceramide biosynthesis > serine C-palmitoyltransferase activity > serine C-palmitoyltransferase complex > catalytic subunit LCB2 (6); Lipid metabolism > sphingolipid metabolism > ceramide biosynthesis > serine C-palmitoyltransferase activity > serine C-palmitoyltransferase complex > small regulatory subunit ssSPT (4)

Lipid metabolism > sphingolipid metabolism > ceramide biosynthesis > serine C-palmitoyltransferase activity > serine C-palmitoyltransferase complex > catalytic subunit LCB1 (4):
- LOC103655347 (long chain base biosynthesis protein 1a)
- LOC103633646 (long chain base biosynthesis protein 1a-like)
- LOC100281549 (serine palmitoyltransferase 1)
- LOC103646898 (long chain base biosynthesis protein 1a)

Lipid metabolism > sphingolipid metabolism > ceramide biosynthesis > serine C-palmitoyltransferase activity > serine C-palmitoyltransferase complex > catalytic subunit LCB2 (6):
- LOC100282573 (serine palmitoyltransferase 2)
- LOC100285632 (uncharacterized LOC100285632)
- LOC103652945 (long chain base biosynthesis protein 2a)
- LOC732780 (long chain base biosynthesis protein 2d)
- Zm00001d003934
- Zm00001d029958

Lipid metabolism > sphingolipid metabolism > ceramide biosynthesis > serine C-palmitoyltransferase activity > serine C-palmitoyltransferase complex > small regulatory subunit ssSPT (4):
LOC100276971, LOC100303897, Zm00001d005425, Zm00001d019550
